Biotin metabolism - Pseudopedobacter saltans
KEGG pathway psn00780
Organism: Pseudopedobacter saltans (Prokaryotes > Bacteria > Bacteroidota > Pseudopedobacter)
The steps and any description are KEGG's general ones. This genome's genes are matched to them by orthology.
Class: Metabolism > Metabolism of cofactors and vitamins

[Biotin biosynthesis, pimeloyl-ACP/CoA => biotin (module M00123, complete in this genome)]
Step 1: Pimeloyl-[acyl-carrier protein] => 8-Amino-7-oxononanoate. Pimeloyl-[acyl-carrier protein] + L-Alanine <=> 8-Amino-7-oxononanoate + Acyl-carrier protein + CO2 (R10124, EC 2.3.1.47). Catalysed by 8-amino-7-oxononanoate synthase: Pedsa_3337.
Step 2: New starting compound: Pimeloyl-CoA => 8-Amino-7-oxononanoate. Pimeloyl-CoA + L-Alanine <=> 8-Amino-7-oxononanoate + CoA + CO2 (R03210, EC 2.3.1.47). Catalysed by 8-amino-7-oxononanoate synthase: Pedsa_3337.
Step 3: 8-Amino-7-oxononanoate => 7,8-Diaminononanoate. S-Adenosyl-L-methionine + 8-Amino-7-oxononanoate <=> S-Adenosyl-4-methylthio-2-oxobutanoate + 7,8-Diaminononanoate (R03231, EC 2.6.1.62). Catalysed by adenosylmethionine---8-amino-7-oxononanoate aminotransferase: Pedsa_3334.
Step 4: 7,8-Diaminononanoate => Dethiobiotin. ATP + 7,8-Diaminononanoate + CO2 <=> ADP + Orthophosphate + Dethiobiotin (R03182, EC 6.3.3.3). Catalysed by dethiobiotin synthetase: Pedsa_3336.
Step 5: Dethiobiotin => Biotin. Dethiobiotin + Sulfur donor + 2 S-Adenosyl-L-methionine + 2 e- + 2 H+ <=> Biotin + 2 L-Methionine + 2 5'-Deoxyadenosine (R01078, EC 2.8.1.6). Catalysed by biotin synthase: Pedsa_3335.

[Pimeloyl-ACP biosynthesis, BioC-BioH pathway, malonyl-ACP => pimeloyl-ACP (module M00572, partly present)]
Step 1: Malonyl-[acyl-carrier protein] => Malonyl-[acp] methyl ester. Reaction R09543. No gene is listed for this step.
Step 2: Malonyl-[acp] methyl ester => 3-Ketoglutaryl-[acp] methyl ester. Malonyl-[acp] methyl ester + Malonyl-[acyl-carrier protein] <=> 3-Ketoglutaryl-[acp] methyl ester + CO2 + Acyl-carrier protein (R10115, EC 2.3.1.179, 2.3.1.41). Catalysed by 3-oxoacyl-[acyl-carrier-protein] synthase I: Pedsa_0666; 3-oxoacyl-[acyl-carrier-protein] synthase II: Pedsa_3506, Pedsa_2756.
Step 3: 3-Ketoglutaryl-[acp] methyl ester => 3-Hydroxyglutaryl-[acp] methyl ester. 3-Ketoglutaryl-[acp] methyl ester + NADPH + H+ <=> 3-Hydroxyglutaryl-[acp] methyl ester + NADP+ (R10116, EC 1.1.1.100). Catalysed by 3-oxoacyl-[acyl-carrier protein] reductase: Pedsa_1191, Pedsa_2479, Pedsa_2676, Pedsa_0663.
Step 4: 3-Hydroxyglutaryl-[acp] methyl ester => Enoylglutaryl-[acp] methyl ester. 3-Hydroxyglutaryl-[acp] methyl ester <=> Enoylglutaryl-[acp] methyl ester + H2O (R10117, EC 4.2.1.59). Catalysed by 3-hydroxyacyl-[acyl-carrier-protein] dehydratase: Pedsa_0664.
Step 5: Enoylglutaryl-[acp] methyl ester => Glutaryl-[acp] methyl ester. Enoylglutaryl-[acp] methyl ester + NADPH + H+ <=> Glutaryl-[acp] methyl ester + NADP+ (R10118, EC 1.3.1.10). Catalysed by enoyl-[acyl-carrier protein] reductase I: Pedsa_0667.
Step 6: Glutaryl-[acp] methyl ester => 3-Ketopimeloyl-[acp] methyl ester. Glutaryl-[acp] methyl ester + Malonyl-[acyl-carrier protein] <=> 3-Ketopimeloyl-[acp] methyl ester + CO2 + Acyl-carrier protein (R10119, EC 2.3.1.179, 2.3.1.41). Catalysed by 3-oxoacyl-[acyl-carrier-protein] synthase I: Pedsa_0666; 3-oxoacyl-[acyl-carrier-protein] synthase II: Pedsa_3506, Pedsa_2756.
Step 7: 3-Ketopimeloyl-[acp] methyl ester => 3-Hydroxypimeloyl-[acp] methyl ester. 3-Ketopimeloyl-[acp] methyl ester + NADPH + H+ <=> 3-Hydroxypimeloyl-[acp] methyl ester + NADP+ (R10120, EC 1.1.1.100). Catalysed by 3-oxoacyl-[acyl-carrier protein] reductase: Pedsa_1191, Pedsa_2479, Pedsa_2676, Pedsa_0663.
Step 8: 3-Hydroxypimeloyl-[acp] methyl ester => Enoylpimeloyl-[acp] methyl ester. 3-Hydroxypimeloyl-[acp] methyl ester <=> Enoylpimeloyl-[acp] methyl ester + H2O (R10121, EC 4.2.1.59). Catalysed by 3-hydroxyacyl-[acyl-carrier-protein] dehydratase: Pedsa_0664.
Step 9: Enoylpimeloyl-[acp] methyl ester => Pimeloyl-[acyl-carrier protein] methyl ester. Enoylpimeloyl-[acp] methyl ester + NADPH + H+ <=> Pimeloyl-[acyl-carrier protein] methyl ester + NADP+ (R10122, EC 1.3.1.10). Catalysed by enoyl-[acyl-carrier protein] reductase I: Pedsa_0667.
Step 10: Pimeloyl-[acyl-carrier protein] methyl ester => Pimeloyl-[acyl-carrier protein]. Reaction R09725. No gene is listed for this step.

[Further reactions]
8-Amino-7-(carboxyamino)nonanoate => Dethiobiotin. 8-Amino-7-(carboxyamino)nonanoate + ATP <=> Dethiobiotin + ADP + Orthophosphate (R12934, EC 6.3.3.3). Catalysed by dethiobiotin synthetase: Pedsa_3336.
Biotin => Biotinyl-5'-AMP. ATP + Biotin <=> Diphosphate + Biotinyl-5'-AMP (R01074, EC 6.3.4.15). Catalysed by BirA family transcriptional regulator, biotin operon repressor / biotin---[acetyl-CoA-carboxylase] ligase: Pedsa_3002.
Biotinyl-5'-AMP => Holo-[carboxylase]. Biotinyl-5'-AMP + Apo-[carboxylase] <=> AMP + Holo-[carboxylase] (R05145, EC 6.3.4.15). Catalysed by BirA family transcriptional regulator, biotin operon repressor / biotin---[acetyl-CoA-carboxylase] ligase: Pedsa_3002.

[Modules complete in this genome]
Biotin biosynthesis, pimeloyl-ACP/CoA => biotin (M00123)
